# Protein export - Shouchella clausii
KEGG pathway bcl03060
Organism: Shouchella clausii (Prokaryotes > Bacteria > Bacilli > Shouchella)
Genes are placed on KEGG's reference pathway by orthology. The organism may not use every step.
Class: Genetic Information Processing > Folding, sorting and degradation

The protein export is the active transport of proteins from the cytoplasm to the exterior of the cell, or to the periplasmic compartment in Gram-negative bacteria. The sec dependent pathway is the general protein export system that transports newly synthesized proteins into or across the cell membrane. The translocation channel is formed from a conserved trimeric membrane protein complex, called the Sec61/SecY complex. The twin-arginine translocation (Tat) pathway is another protein transport system that transports folded proteins in bacteria, archaea, and chloroplasts. Many Tat systems comprise three functionally different membrane proteins, TatA, TatB, and TatC, but TatA and TatE seem to have overlapping functions, with TatA having by far the more important role.

Genes:
  secY (ABC0170): preprotein translocase subunit Y [K03076]
  secE (ABC0135): preprotein translocase subunit E [K03073]
  secG (ABC3008): preprotein translocase subunit G [K03075]
  secD (ABC1565): preprotein translocase subunit D [K03072]
  secF (ABC1566): preprotein translocase subunit F [K03074]
  ABC1559: preprotein translocase YajC subunit [K03210]
  ABC3913: stage III sporulation protein J [K03217]
  spoIIIJ (ABC4119): stage III sporulation protein J [K03217]
  secA (ABC3068): preprotein translocase subunit A [K03070; EC 7.4.2.8]
  ffh (ABC2294): signal recognition particle GTPase [K03106; EC 3.6.5.4]
  ftsY (ABC2296): signal recognition particle GTPase [K03110]
  ABC0874: sec-independent protein translocase protein TatA [K03116]
  tatCy (ABC0875): sec-independent protein translocase protein TatC [K03118]
  sipV (ABC1475): signal peptidase I [K03100; EC 3.4.21.89]
  sipS (ABC2286): signal peptidase I [K03100; EC 3.4.21.89]
  lsp (ABC2340): signal peptidase II [K03101; EC 3.4.23.36]
  sipW (ABC0753): signal peptidase I [K13280; EC 3.4.21.89]
